NAD(+) biosynthesis in Chryseobacterium takakiae

Class: Cofactor biosynthesis. Proteins placed by automatic annotation (unreviewed entries).

Sub-pathway: iminoaspartate from L-aspartate (oxidase route)
Step 1 of 1: L-aspartate oxidase (EC 1.4.3.16). Genes: SAMN05444408_103132 (A0A1M4VID6)
  L-aspartate + O2 = iminosuccinate + H2O2 [RHEA:25876]

Sub-pathway: nicotinate D-ribonucleotide from nicotinate
Step 1 of 1: nicotinate phosphoribosyltransferase (EC 6.3.4.21). Genes: pncB (SAMN05444408_103235, A0A1M4VQ86)
  5-phospho-alpha-D-ribose 1-diphosphate + nicotinate + ATP + H2O = nicotinate beta-D-ribonucleotide + ADP + phosphate + diphosphate [RHEA:36163]

Sub-pathway: deamido-NAD(+) from nicotinate D-ribonucleotide
Step 1 of 1: nicotinate-nucleotide adenylyltransferase (EC 2.7.7.18). Genes: nadD (SAMN05444408_103305, A0A1M4VV94)
  nicotinate beta-D-ribonucleotide + ATP + H(+) = deamido-NAD(+) + diphosphate [RHEA:22860]

Sub-pathway: NAD(+) from deamido-NAD(+) (ammonia route)
Step 1 of 1: NAD(+) synthase (EC 6.3.1.5). Genes: SAMN05444408_110177 (A0A1M4ZPV3)
  deamido-NAD(+) + NH4(+) + ATP = AMP + diphosphate + NAD(+) + H(+) [RHEA:21188]

Sub-pathway: quinolinate from iminoaspartate
Step 1 of 1: quinolinate synthase (EC 2.5.1.72). Genes: nadA (SAMN05444408_102357, A0A1M4UYR8)
  iminosuccinate + dihydroxyacetone phosphate = quinolinate + phosphate + 2 H2O + H(+) [RHEA:25888]

Not placed at a step:
Other members. Genes: SAMN05444408_103131 (A0A1M4VIX8)
